Organism: Rattus norvegicus (translated from human by orthology)
Evidence: text mining, prediction, high-throughput screens or automatic expansion of pathway diagrams; not curated as such by hand

Text-mined or predicted regulation:
1. Transcription factors without a cited paper, each regulates transcription of [this gene product]: A0A8I5ZMQ8 [ENCODE-proximal, JASPAR, PAZAR, DoRothEA confidence C]; A6K2T4, Nfyb, Usf2 [ReMap, DoRothEA confidence D]; E2f4 [ARACNe-GTEx, PAZAR, DoRothEA confidence D]; Egr1, Esr1, Ets1, Gata3, Hnf4a, Tfap2c [PAZAR, DoRothEA confidence D]; Fos [HOCOMOCO, PAZAR, DoRothEA confidence C]; Myc, Nrf1 [ENCODE-proximal]; Nfya [ARACNe-GTEx, ReMap, DoRothEA confidence C]; Tfap2a [RegNetwork, TRED, DoRothEA confidence D]

Target: A6J8A0
Identifier: A6J8A0